Organism: Durio zibethinus
Source: MapMan bin assignment (PLAZA 5.0)

Adenine phosphoribosyltransferase (8):
Duzib041G0408, Duzib068G0177, Duzib093G1890, Duzib160G0251, Duzib168G2389, Duzib187G0619, Duzib205G1827, Duzib235G0257

Hypoxanthine/guanine phosphoribosyltransferase (1):
Duzib093G0431

Adenosine kinase (3):
Duzib128G0432, Duzib093G1449, Duzib106G1976

MapMan bin: Nucleotide metabolism > purines > salvage pathway
Identifier: 6.1.3
Parent bin: Nucleotide metabolism > purines
Child terms with annotated genes: Nucleotide metabolism > purines > salvage pathway > adenine phosphoribosyltransferase (8); Nucleotide metabolism > purines > salvage pathway > hypoxanthine/guanine phosphoribosyltransferase (1); Nucleotide metabolism > purines > salvage pathway > adenosine kinase (3)
